# Phenylalanine metabolism - Phascolarctobacterium faecium
KEGG pathway pfac00360
Organism: Phascolarctobacterium faecium (Prokaryotes > Bacteria > other Bacillota > Phascolarctobacterium)
Genes are placed on KEGG's reference pathway by orthology. The organism may not use every step.
Class: Metabolism > Amino acid metabolism

[Reactions]
  2-(1,2-Epoxy-1,2-dihydrophenyl)acetyl-CoA <=> 2-Oxepin-2(3H)-ylideneacetyl-CoA (R09837, EC 5.3.3.18). Catalysed by 2-(1,2-epoxy-1,2-dihydrophenyl)acetyl-CoA isomerase: paaG (PFJ30894_01632).
  3-Oxo-5,6-dehydrosuberyl-CoA => 5-Carboxy-2-pentenoyl-CoA. 3-Oxo-5,6-dehydrosuberyl-CoA + CoA <=> 5-Carboxy-2-pentenoyl-CoA + Acetyl-CoA (R09839, EC 2.3.1.223). Catalysed by 2-(1,2-epoxy-1,2-dihydrophenyl)acetyl-CoA isomerase: paaG.
  Phenylpyruvate <=> L-Phenylalanine. L-Phenylalanine + 2-Oxoglutarate <=> Phenylpyruvate + L-Glutamate (R00694, EC 2.6.1.1, 2.6.1.9). Catalysed by aspartate aminotransferase: aspC_1 (PFJ30894_01276), PFJ30894_01510; histidinol-phosphate aminotransferase: hisC2 (PFJ30894_00666).
  D-Phenylalanine <=> Phenylpyruvate. D-Phenylalanine + 2-Oxoglutarate <=> Phenylpyruvate + D-Glutamate (R01582, EC 2.6.1.21). Catalysed by D-alanine transaminase: dat (PFJ30894_01958).
  2-Phenylacetamide => Phenylacetic acid. 2-Phenylacetamide + H2O <=> Phenylacetic acid + Ammonia (R02540, EC 3.5.1.4). Catalysed by amidase: fmdA (PFJ30894_00080).
